MapMan bin: RNA processing > organelle RNA modification > C-to-U RNA editing > PPR-type RNA editing factor activities > RNA editing factor *(ELI1)
Species: Solanum tuberosum
Database: MapMan bin assignment (Mercator4 v7, UniTato)
Identifier: 15.7.3.3.46
Parent bin: RNA processing > organelle RNA modification > C-to-U RNA editing > PPR-type RNA editing factor activities

Genes assigned to this bin (2):
- Soltu.DM.01G029290
- Soltu.DM.03G024610
